Sulfur metabolism - Persicobacter psychrovividus
KEGG pathway ppsv00920
Organism: Persicobacter psychrovividus (Prokaryotes > Bacteria > Bacteroidota > Persicobacter)
Projected from a reference pathway through KEGG orthologs, so not all of it need apply to this organism.
Class: Metabolism > Energy metabolism

## Cysteine biosynthesis, serine => cysteine (module M00021, complete in this genome)
(1) L-Serine => O-Acetyl-L-serine. L-Serine + Acetyl-CoA <=> O-Acetyl-L-serine + CoA (R00586, EC 2.3.1.30). Catalysed by serine O-acetyltransferase: PEPS_01130.
(2) O-Acetyl-L-serine + Hydrogen sulfide => L-Cysteine. O-Acetyl-L-serine + Hydrogen sulfide <=> L-Cysteine + Acetate (R00897, EC 2.5.1.47). Catalysed by cysteine synthase: cysK (PEPS_26770).

## Assimilatory sulfate reduction, sulfate => H2S (module M00176, partly present)
(1) Sulfate <=> Adenylyl sulfate. ATP + Sulfate <=> Diphosphate + Adenylyl sulfate (R00529, EC 2.7.7.4). Catalysed by sulfate adenylyltransferase subunit 1: cysN (PEPS_22800); sulfate adenylyltransferase subunit 2: cysD_2 (PEPS_22810).
(2) Adenylyl sulfate => 3'-Phosphoadenylyl sulfate. ATP + Adenylyl sulfate <=> ADP + 3'-Phosphoadenylyl sulfate (R00509, EC 2.7.1.25). Catalysed by adenylylsulfate kinase: cysC (PEPS_22820).
(3) 3'-Phosphoadenylyl sulfate => Sulfite. Thioredoxin + 3'-Phosphoadenylyl sulfate <=> Thioredoxin disulfide + Sulfite + Adenosine 3',5'-bisphosphate (R02021, EC 1.8.4.8). Catalysed by phosphoadenosine phosphosulfate reductase: PEPS_07210.
(4) Sulfite <=> Hydrogen sulfide. Reaction R00858 or R00859. No gene is listed for this step.

## Further reactions
3'-Phosphoadenylyl sulfate => Adenylyl sulfate. 3'-Phosphoadenylyl sulfate + H2O <=> Adenylyl sulfate + Orthophosphate (R00508, EC 3.1.3.7). Catalysed by 3'(2'), 5'-bisphosphate nucleotidase: PEPS_22830; bifunctional oligoribonuclease and PAP phosphatase NrnA: fjo19 (PEPS_21230).
O-Succinyl-L-homoserine + Hydrogen sulfide => Succinate + L-Homocysteine. O-Succinyl-L-homoserine + Hydrogen sulfide <=> L-Homocysteine + Succinate (R01288, EC 2.5.1.-). Catalysed by O-succinylhomoserine sulfhydrylase: metZ (PEPS_17240).
Thiosulfate => Sulfite. Thiosulfate + Cyanide ion <=> Sulfite + Thiocyanate (R01931, EC 2.8.1.1). Catalysed by thiosulfate/3-mercaptopyruvate sulfurtransferase: PEPS_29880.
L-Homoserine => O-Succinyl-L-homoserine. Succinyl-CoA + L-Homoserine <=> CoA + O-Succinyl-L-homoserine (R01777, EC 2.3.1.46). Catalysed by homoserine O-acetyltransferase/O-succinyltransferase: metX (PEPS_01960).

## Modules complete in this genome
Cysteine biosynthesis, serine => cysteine (M00021)
